Pathway: Butanoate metabolism - Martelella endophytica
KEGG pathway mey00650
Organism: Martelella endophytica (Prokaryotes > Bacteria > Alphaproteobacteria > Martelella)
Projected from a reference pathway through KEGG orthologs, so not all of it need apply to this organism.
Class: Metabolism > Carbohydrate metabolism

GABA (gamma-Aminobutyrate) shunt (module M00027, complete in this genome):
Step 1: L-Glutamate => 4-Aminobutanoate. L-Glutamate <=> 4-Aminobutanoate + CO2 (R00261, EC 4.1.1.15). Catalysed by glutamate decarboxylase: TM49_03605.
Step 2: 4-Aminobutanoate <=> Succinate semialdehyde. 4-Aminobutanoate + 2-Oxoglutarate <=> Succinate semialdehyde + L-Glutamate (R01648, EC 2.6.1.19). Catalysed by 4-aminobutyrate aminotransferase: TM49_02805.
Step 3: Succinate semialdehyde => Succinate. Succinate semialdehyde + NAD+ + H2O <=> Succinate + NADH + H+ (R00713, EC 1.2.1.16). Catalysed by succinate-semialdehyde dehydrogenase / glutarate-semialdehyde dehydrogenase: gabD (TM49_02810), gabD (TM49_11715). Alternatively: Succinate semialdehyde + NADP+ + H2O <=> Succinate + NADPH + H+ (R00714, EC 1.2.1.16, 1.2.1.79). Catalysed by succinate-semialdehyde dehydrogenase / glutarate-semialdehyde dehydrogenase: gabD.

Further reactions:
* Acetyl-CoA <=> Acetoacetyl-CoA. 2 Acetyl-CoA <=> CoA + Acetoacetyl-CoA (R00238, EC 2.3.1.9). Catalysed by acetyl-CoA C-acetyltransferase: TM49_02000.
* Acetoacetate <=> (R)-3-Hydroxybutanoate. (R)-3-Hydroxybutanoate + NAD+ <=> Acetoacetate + NADH + H+ (R01361, EC 1.1.1.30). Catalysed by 3-hydroxybutyrate dehydrogenase: TM49_02100.
* Acetoacetate => Acetoacetyl-CoA. ATP + Acetoacetate + CoA <=> AMP + Diphosphate + Acetoacetyl-CoA (R01357, EC 6.2.1.16). Catalysed by acetoacetyl-CoA synthetase: TM49_00160.
* Succinate <=> Fumarate. Quinone + Succinate <=> Hydroquinone + Fumarate (R02164, EC 1.3.5.1). Catalysed by succinate dehydrogenase flavoprotein subunit: TM49_11010; succinate dehydrogenase iron-sulfur subunit: TM49_11015; succinate dehydrogenase cytochrome b subunit: TM49_11000; succinate dehydrogenase membrane anchor subunit: TM49_11005.
* Pyruvate => Acetyl-CoA. Acetyl-CoA + Formate <=> CoA + Pyruvate (R00212, EC 2.3.1.54). Catalysed by formate C-acetyltransferase: TM49_14375.
* Pyruvate => (S)-2-Acetolactate. (S)-2-Acetolactate + CO2 <=> 2 Pyruvate (R00226, EC 2.2.1.6). Catalysed by acetolactate synthase I/II/III large subunit: TM49_15105, TM49_20650; acetolactate synthase I/III small subunit: TM49_15110.
* Butanal => Butanoyl-CoA. Butanal + CoA + NAD+ <=> Butanoyl-CoA + NADH + H+ (R01172, EC 1.2.1.10). Catalysed by acetaldehyde dehydrogenase / alcohol dehydrogenase: TM49_20585.
* Crotonoyl-CoA <=> (S)-3-Hydroxybutanoyl-CoA. (S)-3-Hydroxybutanoyl-CoA <=> Crotonoyl-CoA + H2O (R03026, EC 4.2.1.150). Catalysed by short-chain-enoyl-CoA hydratase: TM49_05315.
* (S)-3-Hydroxybutanoyl-CoA <=> Acetoacetyl-CoA. (S)-3-Hydroxybutanoyl-CoA + NAD+ <=> Acetoacetyl-CoA + NADH + H+ (R01975, EC 1.1.1.35). Catalysed by 3-hydroxyacyl-CoA dehydrogenase: TM49_17860.
* (S)-3-Hydroxybutanoyl-CoA <=> Acetoacetyl-CoA. (S)-3-Hydroxybutanoyl-CoA + NADP+ <=> Acetoacetyl-CoA + NADPH + H+ (R01976, EC 1.1.1.157). Catalysed by 3-hydroxybutyryl-CoA dehydrogenase: TM49_08785.
* Maleic acid <=> Fumarate (R01087, EC 5.2.1.1). Catalysed by maleate isomerase: TM49_06800.

Modules complete in this genome:
* GABA (gamma-Aminobutyrate) shunt (M00027)
